# Peptidoglycan biosynthesis - Mariprofundus ferrinatatus
KEGG pathway mfn00550
Organism: Mariprofundus ferrinatatus (Prokaryotes > Bacteria > other Pseudomonadota > Mariprofundus)
The steps and any description are KEGG's general ones. This genome's genes are matched to them by orthology.
Class: Metabolism > Glycan biosynthesis and metabolism

Peptidoglycan is a macromolecule made of long aminosugar strands cross-linked by short peptides. It forms the cell wall in bacteria surrounding the cytoplasmic membrane. The glycan strands are typically comprised of repeating N-acetylglucosamine (GlcNAc) and N-acetylmuramic acid (MurNAc) disaccharides. Each MurNAc is linked to a peptide of three to five amino acid residues. Disaccharide subunits are first assembled on the cytoplasmic side of the bacterial membrane on a polyisoprenoid anchor (lipid I and II). Polymerization of disaccharide subunits by transglycosylases and cross-linking of glycan strands by transpeptidases occur on the other side of the membrane. Bacterial cell wall biosynthesis inhibitors form a major class of antibiotics.

## Reactions
UDP-N-acetyl-alpha-D-glucosamine => UDP-N-acetyl-3-(1-carboxyvinyl)-D-glucosamine. Phosphoenolpyruvate + UDP-N-acetyl-alpha-D-glucosamine <=> UDP-N-acetyl-3-(1-carboxyvinyl)-D-glucosamine + Orthophosphate (R00660, EC 2.5.1.7). Catalysed by UDP-N-acetylglucosamine 1-carboxyvinyltransferase: Ga0123462_0364.
UDP-N-acetyl-3-(1-carboxyvinyl)-D-glucosamine => UDP-N-acetylmuramate. UDP-N-acetylmuramate + NAD+ <=> UDP-N-acetyl-3-(1-carboxyvinyl)-D-glucosamine + NADH + H+ (R03191, EC 1.3.1.98). Catalysed by UDP-N-acetylmuramate dehydrogenase: Ga0123462_1843.
UDP-N-acetylmuramate => UDP-N-acetylmuramoyl-L-alanine. ATP + UDP-N-acetylmuramate + L-Alanine <=> ADP + Orthophosphate + UDP-N-acetylmuramoyl-L-alanine (R03193, EC 6.3.2.8). Catalysed by UDP-N-acetylmuramate--alanine ligase: Ga0123462_1844.
UDP-N-acetylmuramoyl-L-alanine => UDP-N-acetylmuramoyl-L-alanyl-D-glutamate. ATP + UDP-N-acetylmuramoyl-L-alanine + D-Glutamate <=> ADP + Orthophosphate + UDP-N-acetylmuramoyl-L-alanyl-D-glutamate (R02783, EC 6.3.2.9). Catalysed by UDP-N-acetylmuramoylalanine--D-glutamate ligase: Ga0123462_1847.
UDP-N-acetylmuramoyl-L-alanyl-gamma-D-glutamyl-L-lysine + D-Alanyl-D-alanine => UDPMurNAc(oyl-L-Ala-D-gamma-Glu-L-Lys-D-Ala-D-Ala). ATP + UDP-N-acetylmuramoyl-L-alanyl-gamma-D-glutamyl-L-lysine + D-Alanyl-D-alanine <=> ADP + Orthophosphate + UDPMurNAc(oyl-L-Ala-D-gamma-Glu-L-Lys-D-Ala-D-Ala) (R04573, EC 6.3.2.10). Catalysed by UDP-N-acetylmuramoyl-tripeptide--D-alanyl-D-alanine ligase: Ga0123462_1849.
UDPMurNAc(oyl-L-Ala-D-gamma-Glu-L-Lys-D-Ala-D-Ala) + di-trans,poly-cis-Undecaprenyl phosphate => MurAc(oyl-L-Ala-D-gamma-Glu-L-Lys-D-Ala-D-Ala)-diphospho-undecaprenol. UDPMurNAc(oyl-L-Ala-D-gamma-Glu-L-Lys-D-Ala-D-Ala) + di-trans,poly-cis-Undecaprenyl phosphate <=> UMP + MurAc(oyl-L-Ala-D-gamma-Glu-L-Lys-D-Ala-D-Ala)-diphospho-undecaprenol (R05629, EC 2.7.8.13). Catalysed by phospho-N-acetylmuramoyl-pentapeptide-transferase: Ga0123462_1848.
MurAc(oyl-L-Ala-D-gamma-Glu-L-Lys-D-Ala-D-Ala)-diphospho-undecaprenol => Undecaprenyl-diphospho-N-acetylmuramoyl-(N-acetylglucosamine)-L-alanyl-gamma-D-glutamyl-L-lysyl-D-alanyl-D-alanine. MurAc(oyl-L-Ala-D-gamma-Glu-L-Lys-D-Ala-D-Ala)-diphospho-undecaprenol + UDP-N-acetyl-alpha-D-glucosamine <=> Undecaprenyl-diphospho-N-acetylmuramoyl-(N-acetylglucosamine)-L-alanyl-gamma-D-glutamyl-L-lysyl-D-alanyl-D-alanine + UDP (R05662, EC 2.4.1.227). Catalysed by UDP-N-acetylglucosamine--N-acetylmuramyl-(pentapeptide) pyrophosphoryl-undecaprenol N-acetylglucosamine transferase: Ga0123462_1845.
UDP-N-acetylmuramoyl-L-alanyl-D-glutamate => UDP-N-acetylmuramoyl-L-alanyl-gamma-D-glutamyl-meso-2,6-diaminopimelate. ATP + UDP-N-acetylmuramoyl-L-alanyl-D-glutamate + meso-2,6-Diaminoheptanedioate <=> ADP + Orthophosphate + UDP-N-acetylmuramoyl-L-alanyl-gamma-D-glutamyl-meso-2,6-diaminopimelate (R02788, EC 6.3.2.13). Catalysed by UDP-N-acetylmuramoyl-L-alanyl-D-glutamate--2,6-diaminopimelate ligase: Ga0123462_1850.
UDP-N-acetylmuramoyl-L-alanyl-gamma-D-glutamyl-meso-2,6-diaminopimelate + D-Alanyl-D-alanine => UDP-N-acetylmuramoyl-L-alanyl-D-glutamyl-6-carboxy-L-lysyl-D-alanyl-D-alanine. ATP + UDP-N-acetylmuramoyl-L-alanyl-gamma-D-glutamyl-meso-2,6-diaminopimelate + D-Alanyl-D-alanine <=> ADP + Orthophosphate + UDP-N-acetylmuramoyl-L-alanyl-D-glutamyl-6-carboxy-L-lysyl-D-alanyl-D-alanine (R04617, EC 6.3.2.10). Catalysed by UDP-N-acetylmuramoyl-tripeptide--D-alanyl-D-alanine ligase: Ga0123462_1849.
UDP-N-acetylmuramoyl-L-alanyl-D-glutamyl-6-carboxy-L-lysyl-D-alanyl-D-alanine + di-trans,poly-cis-Undecaprenyl phosphate => Undecaprenyl-diphospho-N-acetylmuramoyl-L-alanyl-D-glutamyl-meso-2,6-diaminopimeloyl-D-alanyl-D-alanine. UDP-N-acetylmuramoyl-L-alanyl-D-glutamyl-6-carboxy-L-lysyl-D-alanyl-D-alanine + di-trans,poly-cis-Undecaprenyl phosphate <=> UMP + Undecaprenyl-diphospho-N-acetylmuramoyl-L-alanyl-D-glutamyl-meso-2,6-diaminopimeloyl-D-alanyl-D-alanine (R05630, EC 2.7.8.13). Catalysed by phospho-N-acetylmuramoyl-pentapeptide-transferase: Ga0123462_1848.
Undecaprenyl-diphospho-N-acetylmuramoyl-L-alanyl-D-glutamyl-meso-2,6-diaminopimeloyl-D-alanyl-D-alanine => Undecaprenyl-diphospho-N-acetylmuramoyl-(N-acetylglucosamine)-L-alanyl-D-glutamyl-meso-2,6-diaminopimeloyl-D-alanyl-D-alanine. Undecaprenyl-diphospho-N-acetylmuramoyl-L-alanyl-D-glutamyl-meso-2,6-diaminopimeloyl-D-alanyl-D-alanine + UDP-N-acetyl-alpha-D-glucosamine <=> Undecaprenyl-diphospho-N-acetylmuramoyl-(N-acetylglucosamine)-L-alanyl-D-glutamyl-meso-2,6-diaminopimeloyl-D-alanyl-D-alanine + UDP (R05032, EC 2.4.1.227). Catalysed by UDP-N-acetylglucosamine--N-acetylmuramyl-(pentapeptide) pyrophosphoryl-undecaprenol N-acetylglucosamine transferase: Ga0123462_1845.
UDP-N-acetyl-3-(1-carboxyvinyl)-D-glucosamine => UDP-N-acetylmuramate. UDP-N-acetylmuramate + NADP+ <=> UDP-N-acetyl-3-(1-carboxyvinyl)-D-glucosamine + NADPH + H+ (R03192, EC 1.3.1.98). Catalysed by UDP-N-acetylmuramate dehydrogenase: Ga0123462_1843.
D-Alanine <=> D-Alanyl-D-alanine. ATP + 2 D-Alanine <=> ADP + Orthophosphate + D-Alanyl-D-alanine (R01150, EC 6.3.2.4). Catalysed by D-alanine-D-alanine ligase: Ga0123462_1842.
trans,trans-Farnesyl diphosphate => di-trans,poly-cis-Undecaprenyl diphosphate. trans,trans-Farnesyl diphosphate + 8 Isopentenyl diphosphate <=> di-trans,poly-cis-Undecaprenyl diphosphate + 8 Diphosphate (R06447, EC 2.5.1.31). Catalysed by undecaprenyl diphosphate synthase: Ga0123462_1479.
di-trans,poly-cis-Undecaprenyl diphosphate => di-trans,poly-cis-Undecaprenyl phosphate. di-trans,poly-cis-Undecaprenyl diphosphate + H2O <=> di-trans,poly-cis-Undecaprenyl phosphate + Orthophosphate (R05627, EC 3.6.1.27). Catalysed by undecaprenyl-diphosphatase: Ga0123462_0077.

## Other genes on the map
Ga0123462_1468: monofunctional biosynthetic peptidoglycan transglycosylase [K03814; EC 2.4.99.28]
Ga0123462_1749: penicillin-binding protein 1A [K05366; EC 2.4.99.28, 3.4.16.4]
Ga0123462_1846: cell division protein FtsW [K03588; EC 2.4.99.28]
Ga0123462_0069: cell elongation-specific peptidoglycan biosynthesis regulator RodA [K05837; EC 2.4.99.28]
Ga0123462_0070: penicillin-binding protein 2 [K05515; EC 3.4.16.4]
Ga0123462_1851: peptidoglycan synthetase FtsI [K03587; EC 3.4.16.4]
Ga0123462_0924: D-alanyl-D-alanine carboxypeptidase (penicillin-binding protein 5/6) [K07258; EC 3.4.16.4]

## Compounds on the reference map, across all species
UDP-N-acetyl-alpha-D-glucosamine; D-Alanine; trans,trans-Farnesyl diphosphate; UDP-N-acetylmuramoyl-L-alanyl-D-glutamate; D-Alanyl-D-alanine; UDP-N-acetylmuramate; UDP-N-acetylmuramoyl-L-alanine; di-trans,poly-cis-Undecaprenyl diphosphate; UDP-N-acetyl-3-(1-carboxyvinyl)-D-glucosamine; UDPMurNAc(oyl-L-Ala-D-gamma-Glu-L-Lys-D-Ala-D-Ala); MurAc(oyl-L-Ala-D-gamma-Glu-L-Lys-D-Ala-D-Ala)-diphospho-undecaprenol; UDP-N-acetylmuramoyl-L-alanyl-gamma-D-glutamyl-meso-2,6-diaminopimelate; UDP-N-acetylmuramoyl-L-alanyl-D-glutamyl-6-carboxy-L-lysyl-D-alanyl-D-alanine; UDP-N-acetylmuramoyl-L-alanyl-gamma-D-glutamyl-L-lysine; Undecaprenyl-diphospho-N-acetylmuramoyl-(N-acetylglucosamine)-L-alanyl-gamma-D-glutamyl-L-lysyl-D-alanyl-D-alanine; Undecaprenyl-diphospho-N-acetylmuramoyl-(N-acetylglucosamine)-L-alanyl-D-isoglutaminyl-L-lysyl-D-alanyl-D-alanine; Undecaprenyl-diphospho-N-acetylmuramoyl-(N-acetylglucosamine)-L-alanyl-D-isoglutaminyl-L-lysyl-(glycyl)5-D-alanyl-D-alanine; Crosslinked peptidoglycan; Undecaprenyl-diphospho-N-acetylmuramoyl-L-alanyl-D-glutamyl-meso-2,6-diaminopimeloyl-D-alanyl-D-alanine; Undecaprenyl-diphospho-N-acetylmuramoyl-(N-acetylglucosamine)-L-alanyl-D-glutamyl-meso-2,6-diaminopimeloyl-D-alanyl-D-alanine; Undecaprenyl-diphospho-N-acetylmuramoyl-(N-acetylglucosamine)-L-alanyl-D-isoglutaminyl-L-lysyl-(glycyl)-D-alanyl-D-alanine; Undecaprenyl-diphospho-N-acetylmuramoyl-(N-acetylglucosamine)-L-alanyl-D-isoglutaminyl-L-lysyl-(glycyl)3-D-alanyl-D-alanine; Undecaprenyl-diphospho-N-acetylmuramoyl-(N-acetylglucosamine)-L-alanyl-gamma-D-glutamyl-L-lysyl-(L-alanyl-L-alanyl)-D-alanyl-D-alanine; Undecaprenyl-diphospho-N-acetylmuramoyl-(N-acetylglucosamine)-L-alanyl-gamma-D-glutamyl-L-lysyl-(L-alanyl)-D-alanyl-D-alanine; di-trans,poly-cis-Undecaprenyl phosphate; di-trans,poly-cis-Undecaprenol; UDP-N-acetyl-alpha-D-muramoyl-L-alanyl-L-glutamate

## Related pathways
D-Amino acid metabolism; Amino sugar and nucleotide sugar metabolism; Terpenoid backbone biosynthesis
